A KEGG organism pathway
Organism: Vibrio metoecus (Prokaryotes > Bacteria > other Gammaproteobacteria > Vibrio)
Projected from a reference pathway through KEGG orthologs, so not all of it need apply to this organism.

Reactions:
* Cyclohexane-1-carboxylate => trans-4-Hydroxycyclohexanecarboxylate. Cyclohexane-1-carboxylate + 2 Reduced ferredoxin + Oxygen + 2 H+ <=> trans-4-Hydroxycyclohexanecarboxylate + 2 Oxidized ferredoxin + H2O (R13327, EC 1.14.15.40). Catalysed by ferredoxin, 2Fe-2S: fdx (QYQ96_10125).
* 3-Oxoadipyl-CoA => Succinyl-CoA + Acetyl-CoA. Succinyl-CoA + Acetyl-CoA <=> CoA + 3-Oxoadipyl-CoA (R00829, EC 2.3.1.16). Catalysed by acetyl-CoA acyltransferase: fadI (QYQ96_08810), fadA (QYQ96_13065).
* 3-Hydroxypimeloyl-CoA => 3-Oxopimeloyl-CoA. 3-Hydroxypimeloyl-CoA + NAD+ <=> 3-Oxopimeloyl-CoA + NADH + H+ (R05305, EC 1.1.1.35). Catalysed by 3-hydroxyacyl-CoA dehydrogenase / enoyl-CoA hydratase / 3-hydroxybutyryl-CoA epimerase: fadJ (QYQ96_08805); 3-hydroxyacyl-CoA dehydrogenase / enoyl-CoA hydratase / 3-hydroxybutyryl-CoA epimerase / enoyl-CoA isomerase: fadB (QYQ96_13060).
* 3-Oxopimeloyl-CoA => Glutaryl-CoA. 3-Oxopimeloyl-CoA + CoA <=> Glutaryl-CoA + Acetyl-CoA (R05586, EC 2.3.1.16). Catalysed by acetyl-CoA acyltransferase: fadI, fadA.
* Crotonoyl-CoA => (S)-3-Hydroxybutanoyl-CoA. (S)-3-Hydroxybutanoyl-CoA <=> Crotonoyl-CoA + H2O (R03026, EC 4.2.1.17). Catalysed by 3-hydroxyacyl-CoA dehydrogenase / enoyl-CoA hydratase / 3-hydroxybutyryl-CoA epimerase: fadJ; 3-hydroxyacyl-CoA dehydrogenase / enoyl-CoA hydratase / 3-hydroxybutyryl-CoA epimerase / enoyl-CoA isomerase: fadB.
* Acetoacetyl-CoA => Acetyl-CoA. 2 Acetyl-CoA <=> CoA + Acetoacetyl-CoA (R00238, EC 2.3.1.16, 2.3.1.9). Catalysed by acetyl-CoA C-acetyltransferase: QYQ96_13860; acetyl-CoA acyltransferase: fadI, fadA.
* Glutaconyl-1-CoA => Crotonoyl-CoA. Glutaconyl-1-CoA <=> Crotonoyl-CoA + CO2 (R03028, EC 1.3.8.6, 7.2.4.5). Catalysed by carboxybiotin decarboxylase: QYQ96_09990, QYQ96_11075.

This pathway is Benzoate degradation - Vibrio metoecus.
KEGG pathway vmt00362
Class: Metabolism > Xenobiotics biodegradation and metabolism
